# RNA degradation - Halobellus limi
KEGG pathway hlm03018
Organism: Halobellus limi (Prokaryotes > Archaea > Methanobacteriota > Halobellus)
Projected from a reference pathway through KEGG orthologs, so not all of it need apply to this organism.
Class: Genetic Information Processing > Folding, sorting and degradation

## Genes
- DV707_06240: phosphopyruvate hydratase [K01689; EC 4.2.1.11]
- DV707_01925: RNB domain-containing ribonuclease [K12573; EC 3.1.13.1]
- DV707_05215: ribonuclease J [K12574; EC 3.1.-.-]
- DV707_05065: molecular chaperone DnaK [K04043]
- DV707_01355: thermosome subunit [K04077; EC 5.6.1.7]
- DV707_12050: thermosome subunit [K04077; EC 5.6.1.7]
- DV707_12880: thermosome subunit [K04077; EC 5.6.1.7]
- DV707_15015: thermosome [K04077; EC 5.6.1.7]
